Steroid biosynthesis in Vireo altiloquus

Class: Lipid metabolism. Proteins placed by automatic annotation (unreviewed entries).

Other members. Genes: Cyp17a1 (VIRALT_R03080, A0A7K5KXW3)
